L-methionine biosynthesis via de novo pathway in Candidatus Endolissoclinum faulkneri L2

Class: Amino-acid biosynthesis. Proteins placed by automatic annotation (unreviewed entries).

Sub-pathway: L-homocysteine from O-succinyl-L-homoserine
Step 1 of 1. Genes: metZ (A1OE_1049, K7YNV5)
  O-succinyl-L-homoserine + hydrogen sulfide = L-homocysteine + succinate [RHEA:27826]

Sub-pathway: L-homoserine from L-aspartate
Step 1 of 3: aspartate kinase (EC 2.7.2.4). Genes: A1OE_132 (K7ZC64)
  L-aspartate + ATP = 4-phospho-L-aspartate + ADP [RHEA:23776]
Step 2 of 3: aspartate-semialdehyde dehydrogenase (EC 1.2.1.11). Genes: asd (A1OE_57, K7ZC39)
  L-aspartate 4-semialdehyde + phosphate + NADP(+) = 4-phospho-L-aspartate + NADPH + H(+) [RHEA:24284]

Sub-pathway: L-methionine from L-homocysteine (MetH route)
Step 1 of 1: methionine synthase (EC 2.1.1.13). Genes: metH (A1OE_297, K7ZCE4)
  (6S)-5-methyl-5,6,7,8-tetrahydrofolate + L-homocysteine = (6S)-5,6,7,8-tetrahydrofolate + L-methionine [RHEA:11172]

Sub-pathway: O-acetyl-L-homoserine from L-homoserine
Step 1 of 1: homoserine O-acetyltransferase (EC 2.3.1.31). Genes: metAA (A1OE_1017, K7ZD52)
  L-homoserine + acetyl-CoA = O-acetyl-L-homoserine + CoA [RHEA:13701]

Not placed at a step:
Other members. Genes: A1OE_1265 (K7YSF5)
